One subsystem of EMBL GEMs Actinomadura kijaniata NBRC 14229, a genome-scale metabolic model of Actinomadura kijaniata NBRC 14229: 5 reactions and 5 genes.
The model file names no subsystems; reactions are grouped by the subsystem or pathway that their identifiers have in BiGG, VMH, KEGG or MetaCyc, so a group may be only a fragment of its pathway.

- 2 Glyoxylate + H+ → 2-Hydroxy-3-oxopropanoate + CO2 in the cytosol. Glyoxalate carboligase (EC 4.1.1.47), encoded by WP_067812394.1.
- ATP + (R)-Glycerate → 3-Phospho-D-glycerate + ADP + H+ in the cytosol. Glycerate kinase (EC 2.7.1.31), encoded by WP_067812474.1 or WP_067825062.1.
- Glyoxylate + H+ + NADH → Glycolate + NAD+ in the cytosol. Glycolate dehydrogenase (NAD) (EC 1.1.1.79), encoded by WP_067827252.1 or WP_084000711.1.
- Glyoxylate + H+ + NADPH → Glycolate + NADP+ in the cytosol. Glycolate dehydrogenase (NADP) (EC 1.1.1.79), encoded by WP_067827252.1.
- ATP + CoA + Oxalate → AMP + Oxalyl-CoA + Diphosphate in the cytosol. OXACOAL (EC 6.2.1.8), no gene assigned.

Subsystem: Glyoxylate Metabolism